Pathway: Methane metabolism - Mycoplasma capricolum subsp. capripneumoniae F38
KEGG pathway mcap00680
Organism: Mycoplasma capricolum subsp. capripneumoniae F38 (Prokaryotes > Bacteria > Mycoplasmatota > Mycoplasma)
The steps and any description are KEGG's general ones. This genome's genes are matched to them by orthology.
Class: Metabolism > Energy metabolism

Methane is metabolized principally by methanotrophs and methanogens in the global carbon cycle. Methanotrophs consume methane as the only source of carbon, while methanogens produce methane as a metabolic byproduct. Methylotrophs, which are microorganisms that can obtain energy for growth by oxidizing one-carbon compounds, such as methanol and methane, are situated between methanotrophs and methanogens. Methanogens can obtain energy for growth by converting a limited number of substrates to methane under anaerobic conditions. Three types of methanogenic pathways are known: CO2 to methane, methanol to methane, and acetate to methane. Methanogens use 2-mercaptoethanesulfonate (CoM; coenzyme M) as the terminal methyl carrier in methanogenesis and have four enzymes for CoM biosynthesis. Coenzyme B-Coenzyme M heterodisulfide reductase (Hdr), requiring for the final reaction steps of methanogenic pathway, is divided into two types: cytoplasmic HdrABC in most methanogens and membrane-bound HdrED in Methanosarcina species. In methanotrophs and methyltrophs methane is oxidized to form formaldehyde, which is at the diverging point for further oxidation to CO2 for energy source and assimilation for biosynthesis. There are three pathways that convert formaldehyde to C2 or C3 compounds: serine pathway, ribulose monophosphate pathway, and xylulose monophosphate pathway. The first two pathways are found in prokaryotes and the third is found in yeast. As a special case of methylotrophs, various amines can be used as carbon sources in trimethylamine metabolism.

Formaldehyde assimilation, ribulose monophosphate pathway (module M00345, partly present):
(1) D-Ribulose 5-phosphate + Formaldehyde => D-arabino-Hex-3-ulose 6-phosphate. Reaction R05338. No gene is listed for this step.
(2) D-arabino-Hex-3-ulose 6-phosphate => D-Fructose 6-phosphate. Reaction R05339. No gene is listed for this step.
(3) D-Fructose 6-phosphate => D-Fructose 1,6-bisphosphate. ATP + D-Fructose 6-phosphate <=> ADP + D-Fructose 1,6-bisphosphate (R00756, EC 2.7.1.11). Catalysed by 6-phosphofructokinase 1: pfkA (MCCPF38_00277).
(4) D-Fructose 1,6-bisphosphate <=> D-Glyceraldehyde 3-phosphate. D-Fructose 1,6-bisphosphate <=> Glycerone phosphate + D-Glyceraldehyde 3-phosphate (R01068, EC 4.1.2.13). Catalysed by fructose-bisphosphate aldolase, class II: fba (MCCPF38_00164).

Further reactions:
  Glycine => L-Serine. 5,10-Methylenetetrahydrofolate + Glycine + H2O <=> Tetrahydrofolate + L-Serine (R00945, EC 2.1.2.1). Catalysed by glycine hydroxymethyltransferase: glyA (MCCPF38_00097).
  2-Phospho-D-glycerate <=> Phosphoenolpyruvate. 2-Phospho-D-glycerate <=> Phosphoenolpyruvate + H2O (R00658, EC 4.2.1.11). Catalysed by enolase 1/2/3: eno (MCCPF38_00270).
  Acetate <=> Acetyl phosphate. ATP + Acetate <=> ADP + Acetyl phosphate (R00315, EC 2.7.2.1). Catalysed by acetate kinase: ackA (MCCPF38_00288).
  Acetyl phosphate <=> Acetyl-CoA. Acetyl-CoA + Orthophosphate <=> CoA + Acetyl phosphate (R00230, EC 2.3.1.8). Catalysed by phosphate acetyltransferase: pta (MCCPF38_00287).
  L-Serine => 5,10-Methylenetetrahydromethanopterin. L-Serine + 5,6,7,8-Tetrahydromethanopterin <=> 5,10-Methylenetetrahydromethanopterin + Glycine + H2O (R09099, EC 2.1.2.1). Catalysed by glycine hydroxymethyltransferase: glyA.
  2-Phospho-D-glycerate <=> 3-Phospho-D-glycerate (R01518, EC 5.4.2.12). Catalysed by 2,3-bisphosphoglycerate-independent phosphoglycerate mutase: gpmI (MCCPF38_00880).
